Exopolysaccharide biosynthesis - Myxococcus landrumensis
KEGG pathway mlan00543
Organism: Myxococcus landrumensis (Prokaryotes > Bacteria > Myxococcota > Myxococcus)
The steps and any description are KEGG's general ones. This genome's genes are matched to them by orthology.
Only part of this genome's gene assignments is listed here.
Class: Metabolism > Glycan biosynthesis and metabolism

Genes
- JY572_17925: serine acetyltransferase [K00640; EC 2.3.1.30]
- JY572_26950: serine acetyltransferase [K00640; EC 2.3.1.30]
- JY572_35040: acetyltransferase [K00640; EC 2.3.1.30]
